Organism: Armillaria ostoyae. Proteins placed by automatic annotation (unreviewed entries).

Sub-pathway: D-glyceraldehyde 3-phosphate and acetaldehyde from 2-deoxy-alpha-D-ribose 1-phosphate
Step 2 of 2: deoxyribose-phosphate aldolase (EC 4.1.2.4). Genes: ARMOST_09539 (A0A284RBR4)
  2-deoxy-D-ribose 5-phosphate = D-glyceraldehyde 3-phosphate + acetaldehyde [RHEA:12821]

Pathway: 2-deoxy-D-ribose 1-phosphate degradation (carbohydrate degradation) in Armillaria ostoyae.
